Galactose metabolism in Bacteroides stercoris ERR2230103
Subsystem of AGORA2 Bacteroides stercoris ERR2230103, a genome-scale metabolic model of Bacteroides stercoris ERR2230103, version 2.01. It holds 5 reactions and 8 genes.

- H2O + Lactose -> D-Galactose + D-glucose in the cytosol. b-galactosidase (EC 3.2.1.23), encoded by ERR2230103.contigs.RAST.CDS.2890 or ERR2230103.contigs.RAST.CDS.2742 or ERR2230103.contigs.RAST.CDS.2908 or ERR2230103.contigs.RAST.CDS.2903 or ERR2230103.contigs.RAST.CDS.2354 or ERR2230103.contigs.RAST.CDS.3309. MetaNetX MNXR93705.
- ATP + D-Galactose -> ADP + D-galactopyranose 1-phosphate + H+ in the cytosol. Galactokinase (EC 2.7.1.6), encoded by ERR2230103.contigs.RAST.CDS.259. MetaNetX MNXR32659.
- D-galactopyranose 1-phosphate + UDPglucose <-> D-Glucose 1-phosphate + UDP-D-galactose(2-) in the cytosol. UDPglucose-Hexose-1-Phosphate Uridylyltransferase (EC 2.7.7.12), no gene assigned. KEGG R00955; MetaNetX MNXR105090.
- D-Glucose 1-phosphate + H+ + UTP <-> Diphosphate + UDPglucose in the cytosol. UTP-Glucose-1-Phosphate Uridylyltransferase (EC 2.7.7.9), no gene assigned. MetaNetX MNXR69105.
- UDPglucose <-> UDP-D-galactose(2-) in the cytosol. UDPglucose 4-Epimerase (EC 5.1.3.2), encoded by ERR2230103.contigs.RAST.CDS.627. KEGG R00291; MetaNetX MNXR105057.